# Vradi06g05890 targets

Organism: Vigna radiata
Source: PlantRegMap
Method: promoter scan with the factor's binding motif, no further support

Genes with the motif in their promoter (322):
Vradi0007s00100, Vradi0007s00360, Vradi0007s00530, Vradi0007s00770, Vradi0007s01300, Vradi0007s01650, Vradi0048s00280, Vradi0051s00280, Vradi0070s00420, Vradi0083s00910, Vradi0086s00510, Vradi0086s00530, Vradi0095s00130, Vradi0100s00230, Vradi0111s00140, Vradi0111s00160, Vradi0122s00270, Vradi0133s00220, Vradi0133s00240, Vradi0134s00430, Vradi0146s00280, Vradi0160s00220, Vradi0161s00420, Vradi0183s00330, Vradi0189s00040,
Vradi01g02140, Vradi01g02290, Vradi01g02450, Vradi01g02990, Vradi01g03210, Vradi01g03390, Vradi01g03840, Vradi01g04730, Vradi01g04820, Vradi01g05300, Vradi01g05770, Vradi01g06740, Vradi01g07290, Vradi01g07710, Vradi01g07810, Vradi01g08700, Vradi01g09040, Vradi01g09180, Vradi01g11460, Vradi01g12290, Vradi01g12820, Vradi01g13260, Vradi01g14610, Vradi0201s00120, Vradi0206s00100,
Vradi0208s00110, Vradi0209s00040, Vradi0215s00140, Vradi0223s00110, Vradi0228s00020, Vradi0230s00050, Vradi0235s00080, Vradi0238s00100, Vradi0246s00260, Vradi0263s00010, Vradi0268s00070, Vradi0273s00070, Vradi0284s00080, Vradi02g01740, Vradi02g02740, Vradi02g03420, Vradi02g04530, Vradi02g05110, Vradi02g06300, Vradi02g07970, Vradi02g08080, Vradi02g08340, Vradi02g09170, Vradi02g09440, Vradi02g09450,
Vradi02g10900, Vradi02g12660, Vradi02g12890, Vradi0305s00040, Vradi0312s00010, Vradi0338s00040, Vradi0338s00060, Vradi0352s00080, Vradi0357s00060, Vradi0363s00060, Vradi0364s00060, Vradi0369s00030, Vradi0372s00030, Vradi0394s00070, Vradi03g00570, Vradi03g00790, Vradi03g00850, Vradi03g02390, Vradi03g02980, Vradi03g03760, Vradi03g04270, Vradi03g04520, Vradi03g05150, Vradi03g05980, Vradi03g06600,
Vradi03g07280, Vradi03g08570, Vradi03g08580, Vradi03g08600, Vradi03g09000, Vradi0407s00010, Vradi0425s00090, Vradi0425s00100, Vradi04g00520, Vradi04g00960, Vradi04g03070, Vradi04g03100, Vradi04g03350, Vradi04g04300, Vradi04g04310, Vradi04g04420, Vradi04g06490, Vradi04g08120, Vradi04g08280, Vradi04g08540, Vradi04g09680, Vradi04g09830, Vradi04g10060, Vradi04g10570, Vradi04g11340,
Vradi0510s00030, Vradi05g00280, Vradi05g00330, Vradi05g01110, Vradi05g01440, Vradi05g02170, Vradi05g03280, Vradi05g04220, Vradi05g04250, Vradi05g04320, Vradi05g05440, Vradi05g07460, Vradi05g08050, Vradi05g08060, Vradi05g08350, Vradi05g09490, Vradi05g09980, Vradi05g11900, Vradi05g12160, Vradi05g12330, Vradi05g12870, Vradi05g14270, Vradi05g14390, Vradi05g14490, Vradi05g15150,
Vradi05g15700, Vradi05g15890, Vradi05g16320, Vradi05g16540, Vradi05g17140, Vradi05g18840, Vradi05g18910, Vradi05g20230, Vradi05g20270, Vradi05g20280, Vradi05g21940, Vradi05g22080, Vradi05g22470, Vradi06g00180, Vradi06g01030, Vradi06g01330, Vradi06g01380, Vradi06g01960, Vradi06g02770, Vradi06g02990, Vradi06g04070, Vradi06g05440, Vradi06g06060, Vradi06g07600, Vradi06g07720,
Vradi06g09810, Vradi06g10360, Vradi06g12090, Vradi06g12340, Vradi06g12610, Vradi06g12880, Vradi06g13190, Vradi06g13490, Vradi06g13950, Vradi06g14160, Vradi06g14190, Vradi06g15110, Vradi06g16130, Vradi06g16900, Vradi0729s00010, Vradi07g00940, Vradi07g01770, Vradi07g01970, Vradi07g02260, Vradi07g02310, Vradi07g02420, Vradi07g02530, Vradi07g03710, Vradi07g03990, Vradi07g04340,
Vradi07g05150, Vradi07g05410, Vradi07g06380, Vradi07g06580, Vradi07g08370, Vradi07g08470, Vradi07g09660, Vradi07g11000, Vradi07g11750, Vradi07g11830, Vradi07g12110, Vradi07g12310, Vradi07g12760, Vradi07g13550, Vradi07g14430, Vradi07g14690, Vradi07g14840, Vradi07g14940, Vradi07g15410, Vradi07g15430, Vradi07g18130, Vradi07g18590, Vradi07g19170, Vradi07g19220, Vradi07g20660,
Vradi07g21440, Vradi07g21550, Vradi07g21990, Vradi07g22220, Vradi07g22430, Vradi07g22640, Vradi07g23320, Vradi07g25430, Vradi07g25620, Vradi07g25980, Vradi07g26190, Vradi07g28280, Vradi07g28870, Vradi07g29990, Vradi08g00140, Vradi08g00160, Vradi08g00220, Vradi08g00380, Vradi08g00560, Vradi08g00640, Vradi08g01190, Vradi08g01960, Vradi08g02180, Vradi08g02790, Vradi08g03030,
Vradi08g03290, Vradi08g03450, Vradi08g04660, Vradi08g05170, Vradi08g05860, Vradi08g06520, Vradi08g07570, Vradi08g08870, Vradi08g10300, Vradi08g13470, Vradi08g13640, Vradi08g13650, Vradi08g13770, Vradi08g14700, Vradi08g15090, Vradi08g15410, Vradi08g15460, Vradi08g16780, Vradi08g16850, Vradi08g17650, Vradi08g17960, Vradi08g18680, Vradi08g18860, Vradi08g18980, Vradi08g19400,
Vradi08g20730, Vradi08g20830, Vradi08g21220, Vradi08g21280, Vradi08g21340, Vradi09g00670, Vradi09g01740, Vradi09g03440, Vradi09g04630, Vradi09g05300, Vradi09g06750, Vradi09g07270, Vradi09g09390, Vradi10g01350, Vradi10g02080, Vradi10g02590, Vradi10g03520, Vradi10g04910, Vradi10g05710, Vradi10g06000, Vradi10g07110, Vradi10g07180, Vradi10g07790, Vradi10g08000, Vradi10g08320,
Vradi10g09930, Vradi10g10380, Vradi10g11520, Vradi10g11990, Vradi10g12120, Vradi10g13560, Vradi11g00040, Vradi11g01800, Vradi11g02900, Vradi11g04190, Vradi11g04410, Vradi11g04590, Vradi11g05210, Vradi11g06670, Vradi11g06680, Vradi11g08100, Vradi11g08360, Vradi11g08820, Vradi11g09620, Vradi11g10050, Vradi11g11490, Vradi11g13290
